Organism: Plasmopara halstedii. Proteins placed by automatic annotation (unreviewed entries).

Sub-pathway: L-tryptophan from chorismate
Step 4 of 5: indole-3-glycerol-phosphate synthase (EC 4.1.1.48); phosphoribosylanthranilate isomerase (EC 5.3.1.24). Genes: A0A0P1AI20
  1-(2-carboxyphenylamino)-1-deoxy-D-ribulose 5-phosphate + H(+) = (1S,2R)-1-C-(indol-3-yl)glycerol 3-phosphate + CO2 + H2O [RHEA:23476]
  N-(5-phospho-beta-D-ribosyl)anthranilate = 1-(2-carboxyphenylamino)-1-deoxy-D-ribulose 5-phosphate [RHEA:21540]
Step 5 of 5: tryptophan synthase (EC 4.2.1.20). Genes: A0A0P1ACX6, A0A0P1AK20
  (1S,2R)-1-C-(indol-3-yl)glycerol 3-phosphate + L-serine = D-glyceraldehyde 3-phosphate + L-tryptophan + H2O [RHEA:10532]

Pathway: L-tryptophan biosynthesis (amino-acid biosynthesis) in Plasmopara halstedii.
